MapMan bin: Nutrient uptake > metal homeostasis > copper > regulation > copper homeostasis co-regulator (KIN17)
Species: Petunia axillaris
Database: MapMan bin assignment (PLAZA 5.0)
Identifier: 25.4.3.1.2
Parent bin: Nutrient uptake > metal homeostasis > copper > regulation

Genes assigned to this bin (4):
Peaxi162Scf00001g00045, Peaxi162Scf00015g01215, Peaxi162Scf00015g10126, Peaxi162Scf00271g00059
